DTTP biosynthesis in Mycobacterium ulcerans Agy99

Class: Pyrimidine metabolism. Proteins placed by automatic annotation (unreviewed entries).

Member: thymidylate synthase (FAD) (EC 2.1.1.148). Genes: thyX (MUL_2183, A0PQH0)
  dUMP + (6R)-5,10-methylene-5,6,7,8-tetrahydrofolate + NADPH + H(+) = dTMP + (6S)-5,6,7,8-tetrahydrofolate + NADP(+) [RHEA:29043]
